Organism: Solanum lycopersicum
Source: MapMan bin assignment (MapMan store resource 539)

Genes assigned to this bin (2):
- LOC101247226 (hydroxyacylglutathione hydrolase cytoplasmic)
- LOC101266523 (hydroxyacylglutathione hydrolase 2, mitochondrial)

MapMan bin: Cellular respiration > glycolysis > methylglyoxal degradation > hydroxy-acyl-glutathione hydrolase (GLX2)
Identifier: 2.1.2.2
Parent bin: Cellular respiration > glycolysis > methylglyoxal degradation
